Respiratory complex III (cytochrome b-c1) in Vitis vinifera

Organism: Vitis vinifera. PlantSEED functional roles with their genes and reactions; genes were assigned by protein similarity to curated Arabidopsis enzymes.

Putative ubiquinol-cytochrome c reductase complex core protein I (subunit COR1)
  genes: GSVIVT01021441001, GSVIVT01016955001, GSVIVT01015273001
  4 H+ [inside] + 2 Cytochrome c3+ [inside] + Ubiquinol-8 [inside] <=> 4 H+ [outside] + 2 Cytochrome c2+ [inside] + Ubiquinone-8 [inside]
Putative ubiquinol-cytochrome c reductase complex core protein II (subunit COR2)
  genes: GSVIVT01011510001, GSVIVT01012193001
  4 H+ [inside] + 2 Cytochrome c3+ [inside] + Ubiquinol-8 [inside] <=> 4 H+ [outside] + 2 Cytochrome c2+ [inside] + Ubiquinone-8 [inside]
Ubiquinol--cytochrome c reductase, cytochrome B subunit (EC 1.10.2.2)
  genes: GSVIVT01018703001, GSVIVT01018702001, GSVIVT01012279001
  4 H+ [inside] + 2 Cytochrome c3+ [inside] + Ubiquinol-8 [inside] <=> 4 H+ [outside] + 2 Cytochrome c2+ [inside] + Ubiquinone-8 [inside]
Ubiquinol-cytochrome C reductase iron-sulfur subunit (EC 1.10.2.2)
  genes: GSVIVT01001093001
  4 H+ [inside] + 2 Cytochrome c3+ [inside] + Ubiquinol-8 [inside] <=> 4 H+ [outside] + 2 Cytochrome c2+ [inside] + Ubiquinone-8 [inside]
Ubiquinol-cytochrome c reductase complex subunit 6 (hinge protein)
  genes: GSVIVT01034509001
  4 H+ [inside] + 2 Cytochrome c3+ [inside] + Ubiquinol-8 [inside] <=> 4 H+ [outside] + 2 Cytochrome c2+ [inside] + Ubiquinone-8 [inside]
Ubiquinol-cytochrome c reductase complex subunit 7
  genes: GSVIVT01035802001
  4 H+ [inside] + 2 Cytochrome c3+ [inside] + Ubiquinol-8 [inside] <=> 4 H+ [outside] + 2 Cytochrome c2+ [inside] + Ubiquinone-8 [inside]
Ubiquinol-cytochrome c reductase complex subunit 8 (ubiquinone-binding protein QP-C)
  genes: GSVIVT01024535001, GSVIVT01024232001
  4 H+ [inside] + 2 Cytochrome c3+ [inside] + Ubiquinol-8 [inside] <=> 4 H+ [outside] + 2 Cytochrome c2+ [inside] + Ubiquinone-8 [inside]
Ubiquinol-cytochrome c reductase complex subunit 9
  genes: GSVIVT01033840001
  4 H+ [inside] + 2 Cytochrome c3+ [inside] + Ubiquinol-8 [inside] <=> 4 H+ [outside] + 2 Cytochrome c2+ [inside] + Ubiquinone-8 [inside]
ubiquinol cytochrome C oxidoreductase, cytochrome C1 subunit
  genes: GSVIVT01001830001, GSVIVT01017236001
  4 H+ [inside] + 2 Cytochrome c3+ [inside] + Ubiquinol-8 [inside] <=> 4 H+ [outside] + 2 Cytochrome c2+ [inside] + Ubiquinone-8 [inside]

Class: Energy